Tetrahydrofolate interconversion in Mesorhizobium prunaredense

Class: One-carbon metabolism. Proteins placed by automatic annotation (unreviewed entries).

Member: glycine hydroxymethyltransferase (EC 2.1.2.1); D-alanine 2-hydroxymethyltransferase (EC 2.1.2.7). Genes: glyA (BQ8794_10255, A0A1R3UZ17), glyA (BQ8794_180076, A0A1R3V494)
  (6R)-5,10-methylene-5,6,7,8-tetrahydrofolate + glycine + H2O = (6S)-5,6,7,8-tetrahydrofolate + L-serine [RHEA:15481]
  (6R)-5,10-methylene-5,6,7,8-tetrahydrofolate + D-alanine + H2O = 2-methylserine + (6S)-5,6,7,8-tetrahydrofolate [RHEA:10064]
Member: methylenetetrahydrofolate reductase (NADH) (EC 1.5.1.54); methylenetetrahydrofolate reductase [NAD(P)H] (EC 1.5.1.20). Genes: metF (BQ8794_70390, A0A1R3VHR0), BQ8794_80063 (A0A1R3VIH6)
  (6S)-5-methyl-5,6,7,8-tetrahydrofolate + NAD(+) = (6R)-5,10-methylene-5,6,7,8-tetrahydrofolate + NADH + H(+) [RHEA:19821]
Member: formate--tetrahydrofolate ligase (EC 6.3.4.3). Genes: fhs (BQ8794_30271, A0A1R3VDE1)
  (6S)-5,6,7,8-tetrahydrofolate + formate + ATP = (6R)-10-formyltetrahydrofolate + ADP + phosphate [RHEA:20221]
Member: methylenetetrahydrofolate dehydrogenase (NADP(+)) (EC 1.5.1.5); methenyltetrahydrofolate cyclohydrolase (EC 3.5.4.9). Genes: folD (BQ8794_290100, A0A1R3VDL6)
  (6R)-5,10-methylene-5,6,7,8-tetrahydrofolate + NADP(+) = (6R)-5,10-methenyltetrahydrofolate + NADPH [RHEA:22812]
  (6R)-5,10-methenyltetrahydrofolate + H2O = (6R)-10-formyltetrahydrofolate + H(+) [RHEA:23700]
Member: methenyltetrahydrofolate cyclohydrolase (EC 3.5.4.9); methylenetetrahydrofolate dehydrogenase (NADP(+)) (EC 1.5.1.5). Genes: folD (BQ8794_290022, A0A1R3V914)
  (6R)-5,10-methenyltetrahydrofolate + H2O = (6R)-10-formyltetrahydrofolate + H(+) [RHEA:23700]
  (6R)-5,10-methylene-5,6,7,8-tetrahydrofolate + NADP(+) = (6R)-5,10-methenyltetrahydrofolate + NADPH [RHEA:22812]
